L-lysine biosynthesis via DAP pathway in Geoglobus ahangari

Class: Amino-acid biosynthesis. Proteins placed by automatic annotation (unreviewed entries).

Sub-pathway: (S)-tetrahydrodipicolinate from L-aspartate
Step 1 of 4: aspartate kinase (EC 2.7.2.4). Genes: GAH_01868 (A0A0F7IEM8)
  L-aspartate + ATP = 4-phospho-L-aspartate + ADP [RHEA:23776]
Step 2 of 4: aspartate-semialdehyde dehydrogenase (EC 1.2.1.11). Genes: asd (GAH_01573, A0A0F7ICY7)
  L-aspartate 4-semialdehyde + phosphate + NADP(+) = 4-phospho-L-aspartate + NADPH + H(+) [RHEA:24284]
Step 3 of 4: 4-hydroxy-tetrahydrodipicolinate synthase (EC 4.3.3.7). Genes: dapA (GAH_00522, A0A0F7DC31)
  L-aspartate 4-semialdehyde + pyruvate = (2S,4S)-4-hydroxy-2,3,4,5-tetrahydrodipicolinate + H2O + H(+) [RHEA:34171]
Step 4 of 4: 4-hydroxy-tetrahydrodipicolinate reductase (EC 1.17.1.8). Genes: dapB (GAH_00525, A0A0F7IG23)
  (S)-2,3,4,5-tetrahydrodipicolinate + NAD(+) + H2O = (2S,4S)-4-hydroxy-2,3,4,5-tetrahydrodipicolinate + NADH + H(+) [RHEA:35323]
  (S)-2,3,4,5-tetrahydrodipicolinate + NADP(+) + H2O = (2S,4S)-4-hydroxy-2,3,4,5-tetrahydrodipicolinate + NADPH + H(+) [RHEA:35331]

Sub-pathway: DL-2,6-diaminopimelate from LL-2,6-diaminopimelate
Step 1 of 1: diaminopimelate epimerase (EC 5.1.1.7). Genes: dapF (GAH_01678, A0A0F7IGI0)
  (2S,6S)-2,6-diaminopimelate = meso-2,6-diaminopimelate [RHEA:15393]

Sub-pathway: L-lysine from DL-2,6-diaminopimelate
Step 1 of 1: diaminopimelate decarboxylase (EC 4.1.1.20). Genes: lysA (GAH_00256, A0A0F7IGL5)
  meso-2,6-diaminopimelate + H(+) = L-lysine + CO2 [RHEA:15101]
